Fatty acid biosynthesis in Solilutibacter tolerans

Class: Lipid metabolism. Proteins placed by automatic annotation (unreviewed entries).

Member: enoyl-[acyl-carrier-protein] reductase (NADH) (EC 1.3.1.9). Genes: SAMN05421546_1757 (A0A1N6VES3)
  a 2,3-saturated acyl-[ACP] + NAD(+) = a (2E)-enoyl-[ACP] + NADH + H(+) [RHEA:10240]
Member: beta-ketoacyl-[acyl-carrier-protein] synthase III (EC 2.3.1.180). Genes: fabH (SAMN05421546_1781, A0A1N6VGR5)
  malonyl-[ACP] + acetyl-CoA + H(+) = 3-oxobutanoyl-[ACP] + CO2 + CoA [RHEA:12080]
Member: 3-hydroxyacyl-[acyl-carrier-protein] dehydratase (EC 4.2.1.59); trans-2-decenoyl-[acyl-carrier-protein] isomerase (EC 5.3.3.14). Genes: fabA (SAMN05421546_0938, A0A1N6RA83)
  a (3R)-hydroxyacyl-[ACP] = a (2E)-enoyl-[ACP] + H2O [RHEA:13097]
  (3R)-hydroxydecanoyl-[ACP] = (2E)-decenoyl-[ACP] + H2O [RHEA:41860]
  (2E)-decenoyl-[ACP] = (3Z)-decenoyl-[ACP] [RHEA:23568]
Member: 3-oxoacyl-[acyl-carrier-protein] reductase (EC 1.1.1.100). Genes: SAMN05421546_1783 (A0A1N6VH01)
  a (3R)-hydroxyacyl-[ACP] + NADP(+) = a 3-oxoacyl-[ACP] + NADPH + H(+) [RHEA:17397]
Member: beta-ketoacyl-[acyl-carrier-protein] synthase I (EC 2.3.1.41). Genes: SAMN05421546_0937 (A0A1N6RA82)
  a fatty acyl-[ACP] + malonyl-[ACP] + H(+) = a 3-oxoacyl-[ACP] + holo-[ACP] + CO2 [RHEA:22836]
  (3Z)-decenoyl-[ACP] + malonyl-[ACP] + H(+) = 3-oxo-(5Z)-dodecenoyl-[ACP] + holo-[ACP] + CO2 [RHEA:54940]
Member: beta-ketoacyl-[acyl-carrier-protein] synthase I (EC 2.3.1.41); beta-ketoacyl-[acyl-carrier-protein] synthase II (EC 2.3.1.179). Genes: SAMN05421546_1785 (A0A1N6VHL4)
  a fatty acyl-[ACP] + malonyl-[ACP] + H(+) = a 3-oxoacyl-[ACP] + holo-[ACP] + CO2 [RHEA:22836]
  (9Z)-hexadecenoyl-[ACP] + malonyl-[ACP] + H(+) = 3-oxo-(11Z)-octadecenoyl-[ACP] + holo-[ACP] + CO2 [RHEA:55040]
Other members. Genes: SAMN05421546_1047 (A0A1N6RN26), acpP (SAMN05421546_1784, A0A1N6VHQ1), SAMN05421546_2365 (A0A1N6Y3N3)
